MapMan bin: Protein homeostasis > protein quality control > ribosome-associated chaperone activities > co-chaperone (Jjj1)
Species: Schrenkiella parvula
Database: MapMan bin assignment (PLAZA 5.0)
Identifier: 19.1.2.2
Parent bin: Protein homeostasis > protein quality control > ribosome-associated chaperone activities

Genes assigned to this bin (1):
- Sp5g29430
